Organism: Plautia stali symbiont, genome GCA_000180175.2 (Gammaproteobacteria); 2 of 2 orthologous groups of one pathway present.

- AdhE, Succinate-semialdehyde dehydrogenase (COG1012; EC 1.2.1.16): E05_11320 (BAN95898.1, 129 aa), E05_11330 (BAN95899.1, 334 aa), E05_12090 (BAN95975.1, 489 aa), E05_15930 (BAN96359.1, 138 aa), E05_22320 (BAN96998.1, 501 aa), E05_29550 (BAN97721.1, 484 aa), E05_35980 (BAN98364.1, 144 aa), E05_35990 (BAN98365.1, 266 aa), E05_36000 (BAN98366.1, 103 aa), E05_42160 (BAN98982.1, 124 aa), E05_42170 (BAN98983.1, 107 aa), E05_42590 (BAN99025.1, 524 aa), E05_47930 (BAN99559.1, 139 aa), E05_48920 (BAN99658.1, 337 aa), E05_48930 (BAN99659.1, 94 aa), E05_48940 (BAN99660.1, 105 aa)
- PutA, Proline dehydrogenase (COG0506; EC 1.5.5.2): E05_34080 (BAN98174.1, 1330 aa)

Pathway or system: Proline degradation.
